One subsystem of EMBL GEMs Altererythrobacter atlanticus 26DY36, a genome-scale metabolic model of Altererythrobacter atlanticus 26DY36: 5 reactions and 5 genes.
The model file names no subsystems; reactions are grouped by the subsystem or pathway that their identifiers have in BiGG, VMH, KEGG or MetaCyc, so a group may be only a fragment of its pathway.

reaction | equation | compartment | EC | gene rule | PMID
Acetoin dehydrogenase | NAD+ + R Acetoin -> H+ + NADH + Diacetyl | cytosol | 1.1.1.303 | WP_046903816.1 | -
Acetoin dehydrogenase | NADP+ + R Acetoin -> H+ + NADPH + Diacetyl | cytosol | - | WP_046903816.1 | -
Butyrate kinase | ATP + Butyrate (n-C4:0) -> ADP + Butanoyl phosphate | cytosol | 2.7.2.7 | - | -
Phosphate butyryltransferase | Butanoyl-CoA + Phosphate <-> CoA + Butanoyl phosphate | cytosol | 2.3.1.19 | WP_046905126.1 | -
HCO3 equilibration reaction | CO2 + H2O <-> H+ + Bicarbonate | cytosol | 4.2.1.1 | WP_046902619.1 or WP_046904521.1 or WP_046904522.1 (can also be spontaneous) | -

Subsystem: Butanoate metabolism